Pyrimidine metabolism - Erythrobacter sp. THAF29
KEGG pathway erf00240
Organism: Erythrobacter sp. THAF29 (Prokaryotes > Bacteria > Alphaproteobacteria > Erythrobacter)
Derived from the reference map by orthology, which does not show that the pathway is active here.
Class: Metabolism > Nucleotide metabolism

## Pyrimidine deoxyribonucleotide biosynthesis, UDP => dTTP (module M00938, complete in this genome)
Step 1: UDP => dUDP. dUDP + Thioredoxin disulfide + H2O <=> Thioredoxin + UDP (R02018, EC 1.17.4.1). Catalysed by ribonucleoside-diphosphate reductase alpha chain: nrdZ (FIU90_03665); ribonucleoside-diphosphate reductase beta chain: nrdB (FIU90_03700).
Step 2: dUDP <=> dUTP. ATP + dUDP <=> ADP + dUTP (R02331, EC 2.7.4.6). Catalysed by nucleoside-diphosphate kinase: ndk (FIU90_12720).
Step 3: dUTP => dUMP. dUTP + H2O <=> dUMP + Diphosphate (R02100, EC 3.6.1.23). Catalysed by dUTP diphosphatase: dut (FIU90_15560).
Step 4: dUMP => dTMP. dUMP + 5,10-Methylenetetrahydrofolate <=> Dihydrofolate + dTMP (R02101, EC 2.1.1.45). Catalysed by thymidylate synthase: thyA (FIU90_09165).
Step 5: dTMP => dTDP. ATP + dTMP <=> ADP + dTDP (R02094, EC 2.7.4.9). Catalysed by dTMP kinase: tmk (FIU90_10255).
Step 6: dTDP <=> dTTP. ATP + dTDP <=> ADP + dTTP (R02093, EC 2.7.4.6). Catalysed by nucleoside-diphosphate kinase: ndk.

## Pyrimidine ribonucleotide biosynthesis, UMP => UDP/UTP,CDP/CTP (module M00052, complete in this genome)
Step 1: UMP <=> UDP. ATP + UMP <=> ADP + UDP (R00158, EC 2.7.4.22). Catalysed by uridylate kinase: pyrH (FIU90_07820).
Step 2: UDP <=> UTP. ATP + UDP <=> ADP + UTP (R00156, EC 2.7.4.6). Catalysed by nucleoside-diphosphate kinase: ndk.
Step 3: UTP => CTP. ATP + UTP + Ammonia <=> ADP + Orthophosphate + CTP (R00571, EC 6.3.4.2). Catalysed by CTP synthase: pyrG (FIU90_10470). Alternatively: ATP + UTP + L-Glutamine + H2O <=> ADP + Orthophosphate + CTP + L-Glutamate (R00573, EC 6.3.4.2). Catalysed by CTP synthase: pyrG.
Step 4: CTP <=> CDP. ATP + CDP <=> ADP + CTP (R00570, EC 2.7.4.6). Catalysed by nucleoside-diphosphate kinase: ndk.

## Deoxyribonucleotide biosynthesis, ADP/GDP/CDP/UDP => dATP/dGTP/dCTP/dUTP (module M00053, complete in this genome)
Step 1: ADP => dADP. dADP + Thioredoxin disulfide + H2O <=> Thioredoxin + ADP (R02017, EC 1.17.4.1). Catalysed by ribonucleoside-diphosphate reductase alpha chain: nrdZ; ribonucleoside-diphosphate reductase beta chain: nrdB.
Step 2: dADP => dATP. ATP + dADP <=> ADP + dATP (R01137, EC 2.7.4.6). Catalysed by nucleoside-diphosphate kinase: ndk.
Step 3: New starting compound: GDP => dGDP. dGDP + Thioredoxin disulfide + H2O <=> GDP + Thioredoxin (R02019, EC 1.17.4.1). Catalysed by ribonucleoside-diphosphate reductase alpha chain: nrdZ; ribonucleoside-diphosphate reductase beta chain: nrdB.
Step 4: dGDP => dGTP. ATP + dGDP <=> ADP + dGTP (R01857, EC 2.7.4.6). Catalysed by nucleoside-diphosphate kinase: ndk.
Step 5: New starting compound: CDP => dCDP. dCDP + Thioredoxin disulfide + H2O <=> Thioredoxin + CDP (R02024, EC 1.17.4.1). Catalysed by ribonucleoside-diphosphate reductase alpha chain: nrdZ; ribonucleoside-diphosphate reductase beta chain: nrdB.
Step 6: dCDP <=> dCTP. ATP + dCDP <=> ADP + dCTP (R02326, EC 2.7.4.6). Catalysed by nucleoside-diphosphate kinase: ndk.
Step 7: New starting compound: UDP => dUDP. Reaction R02018 (nrdZ, nrdB), as in step 1 of module M00938.
Step 8: dUDP <=> dUTP. Reaction R02331 (ndk), as in step 2 of module M00938.

## De novo pyrimidine biosynthesis, glutamine (+ PRPP) => UMP (module M00051, partly present)
Step 1: L-Glutamine => Carbamoyl phosphate. 2 ATP + L-Glutamine + HCO3- + H2O <=> 2 ADP + Orthophosphate + L-Glutamate + Carbamoyl phosphate (R00575, EC 6.3.5.5). Catalysed by carbamoyl-phosphate synthase large subunit: carB (FIU90_09705); carbamoyl-phosphate synthase small subunit: carA (FIU90_09695).
Step 2: Carbamoyl phosphate => N-Carbamoyl-L-aspartate. Carbamoyl phosphate + L-Aspartate <=> Orthophosphate + N-Carbamoyl-L-aspartate (R01397, EC 2.1.3.2). Catalysed by aspartate carbamoyltransferase catalytic subunit: pyrB (FIU90_05215).
Step 3: N-Carbamoyl-L-aspartate <=> (S)-Dihydroorotate. (S)-Dihydroorotate + H2O <=> N-Carbamoyl-L-aspartate (R01993, EC 3.5.2.3). Catalysed by dihydroorotase: pyrC1 (FIU90_05220), pyrC2 (FIU90_06980).
Step 4: (S)-Dihydroorotate <=> Orotate. (S)-Dihydroorotate + Quinone <=> Orotate + Hydroquinone (R01868, EC 1.3.5.2). Catalysed by dihydroorotate dehydrogenase: pyrD (FIU90_02520).
Step 5: Orotate + 5-Phospho-alpha-D-ribose 1-diphosphate <=> Orotidine 5'-phosphate. Orotidine 5'-phosphate + Diphosphate <=> Orotate + 5-Phospho-alpha-D-ribose 1-diphosphate (R01870, EC 2.4.2.10). Catalysed by orotate phosphoribosyltransferase: pyrE (FIU90_06845).
Step 6: Orotidine 5'-phosphate => UMP. Orotidine 5'-phosphate <=> UMP + CO2 (R00965, EC 4.1.1.23). Catalysed by orotidine-5'-phosphate decarboxylase: pyrF (FIU90_11535).

## Further reactions
- 3-Oxopropanoate => 3-Hydroxypropanoate. 3-Hydroxypropanoate + NADP+ <=> 3-Oxopropanoate + NADPH + H+ (R09289, EC 1.1.1.-). Catalysed by 3-hydroxypropanoate dehydrogenase: rutE (FIU90_12320).
- UMP => Uridine. UMP + H2O <=> Uridine + Orthophosphate (R00963, EC 3.1.3.5). Catalysed by 5'/3'-nucleotidase: surE (FIU90_05085).
- dUMP => dUDP. ATP + dUMP <=> ADP + dUDP (R02098, EC 2.7.4.9). Catalysed by dTMP kinase: tmk.
- dUMP => Deoxyuridine. dUMP + H2O <=> Deoxyuridine + Orthophosphate (R02102, EC 3.1.3.5). Catalysed by 5'/3'-nucleotidase: surE.
- Deoxyuridine => dUMP. ATP + Deoxyuridine <=> ADP + dUMP (R02099, EC 2.7.1.21). Catalysed by thymidine kinase: tdk (FIU90_13470).
- dTMP => Thymidine. dTMP + H2O <=> Thymidine + Orthophosphate (R01569, EC 3.1.3.5). Catalysed by 5'/3'-nucleotidase: surE.
- Thymidine => dTMP. ATP + Thymidine <=> ADP + dTMP (R01567, EC 2.7.1.21). Catalysed by thymidine kinase: tdk.
- dTTP => dTMP. dTTP + H2O <=> dTMP + Diphosphate (R11323, EC 3.6.1.9, 3.6.1.-). Catalysed by nucleoside triphosphate diphosphatase: mazG (FIU90_10285); nucleoside triphosphate pyrophosphatase: yceF (FIU90_02345), yhdE (FIU90_06610).
- UTP => UMP. UTP + H2O <=> UMP + Diphosphate (R00662, EC 3.6.1.9, 3.6.1.-). Catalysed by nucleoside triphosphate diphosphatase: mazG; nucleoside triphosphate pyrophosphatase: yceF, yhdE.
- CTP => CMP. CTP + H2O <=> CMP + Diphosphate (R00515, EC 3.6.1.9, 3.6.1.-). Catalysed by nucleoside triphosphate diphosphatase: mazG; nucleoside triphosphate pyrophosphatase: yceF, yhdE.
- CMP => Cytidine. CMP + H2O <=> Cytidine + Orthophosphate (R00511, EC 3.1.3.5). Catalysed by 5'/3'-nucleotidase: surE.
- CMP <=> CDP. ATP + CMP <=> ADP + CDP (R00512, EC 2.7.4.25). Catalysed by CMP/dCMP kinase: cmk (FIU90_11455).
- dCMP => Deoxycytidine. dCMP + H2O <=> Deoxycytidine + Orthophosphate (R01664, EC 3.1.3.5). Catalysed by 5'/3'-nucleotidase: surE.
- dCMP <=> dCDP. ATP + dCMP <=> ADP + dCDP (R01665, EC 2.7.4.25). Catalysed by CMP/dCMP kinase: cmk.
- 2'-Deoxy-5-hydroxymethylcytidine-5'-diphosphate => 2'-Deoxy-5-hydroxymethylcytidine-5'-triphosphate. 2'-Deoxy-5-hydroxymethylcytidine-5'-diphosphate + ATP <=> 2'-Deoxy-5-hydroxymethylcytidine-5'-triphosphate + ADP (R00139, EC 2.7.4.6). Catalysed by nucleoside-diphosphate kinase: ndk.
- Deoxycytidine => Deoxyuridine. Deoxycytidine + H2O <=> Deoxyuridine + Ammonia (R02485, EC 3.5.4.5). Catalysed by cytidine deaminase: cdd (FIU90_00165).
- dCTP => dUTP. dCTP + H2O <=> dUTP + Ammonia (R02325, EC 3.5.4.13). Catalysed by dCTP deaminase: dcd (FIU90_03830).
- Cytidine => Uridine. Cytidine + H2O <=> Uridine + Ammonia (R01878, EC 3.5.4.5). Catalysed by cytidine deaminase: cdd.
- 3'-UMP => Uridine. 3'-UMP + H2O <=> Uridine + Orthophosphate (R01877, EC 3.1.3.6). Catalysed by 5'/3'-nucleotidase: surE.
- 3'-CMP => Cytidine. 3'-CMP + H2O <=> Cytidine + Orthophosphate (R02370, EC 3.1.3.6). Catalysed by 5'/3'-nucleotidase: surE.

## Compounds on the reference map, across all species
UDP; DNA; RNA; CMP; CTP; L-Glutamine; UTP; Urea; beta-Alanine; UMP; Uracil; CDP; 5-Phospho-alpha-D-ribose 1-diphosphate; Carbamoyl phosphate; Thymine; Thymidine; 3-Oxopropanoate; dCMP; Orotate; Uridine; (S)-Dihydroorotate; dTDP; dTMP; dUMP; Cytosine; Malonate; 5,6-Dihydrouracil; N-Carbamoyl-L-aspartate; dCTP; dTTP; dUTP; Cytidine; Deoxyuridine; 2-Deoxy-D-ribose 1-phosphate; dCDP; Barbiturate; Deoxycytidine; 3',5'-Cyclic CMP; 3-Hydroxypropanoate; Orotidine 5'-phosphate; Pseudouridine 5'-phosphate; (R)-3-Amino-2-methylpropanoate; dUDP; 3'-UMP; Carbamate; Pseudouridine; Methylmalonate; 2',3'-Cyclic CMP; 2',3'-Cyclic UMP; 5-Methylcytosine; 3-Ureidopropionate; 5-Hydroxymethyldeoxycytidylate; 5-Methylbarbiturate; 3'-CMP; P1,P4-Bis(5'-uridyl) tetraphosphate; 2'-Deoxy-5-hydroxymethylcytidine-5'-diphosphate; 2'-Deoxy-5-hydroxymethylcytidine-5'-triphosphate; 3-Oxo-3-ureidopropanoate; (Z)-3-Ureidoacrylate peracid; (Z)-3-Peroxyaminoacrylate; Aminoacrylate; Ureidoacrylate; 3-Oxo-3-ureidoisobutyrate; (R)-5,6-Dihydrothymine; (R)-3-Ureidoisobutyrate; 3',5'-Cyclic UMP

## Modules complete in this genome
- Pyrimidine ribonucleotide biosynthesis, UMP => UDP/UTP,CDP/CTP (M00052)
- Deoxyribonucleotide biosynthesis, ADP/GDP/CDP/UDP => dATP/dGTP/dCTP/dUTP (M00053)
- Pyrimidine deoxyribonucleotide biosynthesis, UDP => dTTP (M00938)

## Related pathways
- Pentose phosphate pathway; Arginine biosynthesis; Alanine, aspartate and glutamate metabolism; Valine, leucine and isoleucine degradation; beta-Alanine metabolism
